Organism: Gossypium raimondii
Source: PlantRegMap (part 2 of 3)
Method: promoter scan with the factor's binding motif, no further support

Genes with the motif in their promoter, continued:
Gorai.013G053700, Gorai.004G056600, Gorai.009G367800, Gorai.009G293700, Gorai.012G060800, Gorai.011G038500, Gorai.002G060700, Gorai.009G442200, Gorai.006G272500, Gorai.007G283600, Gorai.007G363900, Gorai.008G256300, Gorai.006G134800, Gorai.003G131500, Gorai.004G173700, Gorai.009G416300, Gorai.001G176500, Gorai.008G219100, Gorai.009G351200, Gorai.009G271800, Gorai.009G083800, Gorai.007G197800, Gorai.012G066100, Gorai.002G097800, Gorai.001G189100,
Gorai.006G152800, Gorai.005G208100, Gorai.001G134300, Gorai.007G283700, Gorai.007G090500, Gorai.005G161900, Gorai.013G142400, Gorai.007G377000, Gorai.008G057800, Gorai.005G229900, Gorai.010G248800, Gorai.011G159100, Gorai.013G138900, Gorai.005G072500, Gorai.006G183000, Gorai.013G109200, Gorai.008G206300, Gorai.010G121000, Gorai.002G112100, Gorai.009G286700, Gorai.009G196700, Gorai.008G276100, Gorai.002G145600, Gorai.002G023600, Gorai.013G192300,
Gorai.011G141300, Gorai.007G039600, Gorai.013G023900, Gorai.004G024600, Gorai.004G074900, Gorai.004G203500, Gorai.008G249600, Gorai.007G278300, Gorai.007G050500, Gorai.005G099100, Gorai.009G444900, Gorai.010G031000, Gorai.012G139900, Gorai.010G049900, Gorai.009G316200, Gorai.009G126000, Gorai.008G283200, Gorai.011G038000, Gorai.001G202400, Gorai.007G358800, Gorai.009G118000, Gorai.005G200700, Gorai.006G225000, Gorai.008G171400, Gorai.007G194800,
Gorai.001G253600, Gorai.007G341800, Gorai.007G174700, Gorai.N002000, Gorai.011G272300, Gorai.012G100300, Gorai.007G154000, Gorai.001G231000, Gorai.001G272100, Gorai.008G232100, Gorai.007G360700, Gorai.010G128800, Gorai.009G134100, Gorai.009G281200, Gorai.003G017500, Gorai.011G017100, Gorai.008G074000, Gorai.013G077100, Gorai.005G060700, Gorai.011G033400, Gorai.003G068600, Gorai.012G171700, Gorai.009G406300, Gorai.008G229800, Gorai.008G142300,
Gorai.006G157300, Gorai.008G215200, Gorai.005G106800, Gorai.003G146700, Gorai.009G179100, Gorai.007G362800, Gorai.004G217400, Gorai.005G077300, Gorai.001G166300, Gorai.006G191800, Gorai.002G059900, Gorai.011G023800, Gorai.006G185400, Gorai.009G196000, Gorai.007G078500, Gorai.008G120200, Gorai.012G030600, Gorai.002G236200, Gorai.010G234000, Gorai.004G233900, Gorai.001G152400, Gorai.009G195000, Gorai.002G160400, Gorai.011G011600, Gorai.003G161900,
Gorai.004G265300, Gorai.003G160400, Gorai.010G005700, Gorai.010G217200, Gorai.006G018000, Gorai.002G263400, Gorai.001G179100, Gorai.004G073400, Gorai.009G411100, Gorai.008G087400, Gorai.003G132000, Gorai.001G159700, Gorai.013G136200, Gorai.005G215700, Gorai.005G010700, Gorai.007G088600, Gorai.011G049500, Gorai.009G106900, Gorai.004G236700, Gorai.001G009100, Gorai.006G226900, Gorai.008G195600, Gorai.008G226900, Gorai.008G218100, Gorai.009G047500,
Gorai.003G091400, Gorai.008G062100, Gorai.002G230100, Gorai.005G102600, Gorai.003G170100, Gorai.011G063000, Gorai.009G020400, Gorai.010G008100, Gorai.002G208100, Gorai.007G223100, Gorai.009G029300, Gorai.013G073900, Gorai.002G055000, Gorai.013G250900, Gorai.013G144900, Gorai.007G083600, Gorai.010G061200, Gorai.008G184400, Gorai.007G312400, Gorai.001G044500, Gorai.008G238800, Gorai.001G132400, Gorai.005G196200, Gorai.006G211500, Gorai.N002700,
Gorai.012G130000, Gorai.009G382600, Gorai.010G165100, Gorai.003G012600, Gorai.007G227500, Gorai.008G272300, Gorai.009G369500, Gorai.007G377800, Gorai.008G036500, Gorai.006G005200, Gorai.001G264500, Gorai.006G003500, Gorai.008G091300, Gorai.002G148000, Gorai.001G139400, Gorai.005G189200, Gorai.004G022200, Gorai.003G023100, Gorai.006G139900, Gorai.011G244500, Gorai.010G241500, Gorai.N009200, Gorai.012G171900, Gorai.007G040300, Gorai.004G007700,
Gorai.007G100400, Gorai.008G105700, Gorai.012G133100, Gorai.009G197800, Gorai.001G100000, Gorai.003G104400, Gorai.007G374200, Gorai.010G144000, Gorai.001G057000, Gorai.005G158100, Gorai.001G166600, Gorai.004G084900, Gorai.010G183000, Gorai.010G087600, Gorai.007G365600, Gorai.001G166800, Gorai.006G236600, Gorai.007G104400, Gorai.001G194000, Gorai.010G171800, Gorai.011G016000, Gorai.012G121700, Gorai.007G049000, Gorai.007G203100, Gorai.007G161500,
Gorai.001G214000, Gorai.011G029700, Gorai.006G262800, Gorai.002G227300, Gorai.007G073500, Gorai.009G100000, Gorai.009G404800, Gorai.008G283800, Gorai.007G219600, Gorai.009G123700, Gorai.013G268300, Gorai.001G208600, Gorai.002G032200, Gorai.009G241900, Gorai.008G284500, Gorai.005G052400, Gorai.008G082500, Gorai.009G433700, Gorai.008G036600, Gorai.013G226200, Gorai.005G104000, Gorai.009G375700, Gorai.005G231600, Gorai.009G326300, Gorai.005G159200,
Gorai.009G380900, Gorai.012G020300, Gorai.003G076600, Gorai.011G006500, Gorai.011G025600, Gorai.008G292800, Gorai.009G234200, Gorai.011G249800, Gorai.008G086600, Gorai.010G032900, Gorai.013G112100, Gorai.001G218600, Gorai.N026400, Gorai.009G004400, Gorai.003G012400, Gorai.003G070300, Gorai.006G169800, Gorai.004G094200, Gorai.004G077500, Gorai.010G125800, Gorai.013G149000, Gorai.011G000800, Gorai.006G140800, Gorai.004G206900, Gorai.009G377100,
Gorai.013G059500, Gorai.007G354400, Gorai.013G139100, Gorai.013G123200, Gorai.006G265100, Gorai.002G117100, Gorai.013G095400, Gorai.007G096700, Gorai.001G260100, Gorai.009G260400, Gorai.006G119400, Gorai.N002200, Gorai.013G060200, Gorai.004G007400, Gorai.008G105000, Gorai.004G215000, Gorai.004G191900, Gorai.003G172900, Gorai.009G056700, Gorai.002G131900, Gorai.008G241900, Gorai.006G131900, Gorai.006G044000, Gorai.001G085000, Gorai.005G017600,
Gorai.004G033700, Gorai.009G297000, Gorai.009G127600, Gorai.009G176600, Gorai.001G078800, Gorai.004G250500, Gorai.012G037000, Gorai.011G033700, Gorai.013G066800, Gorai.004G265700, Gorai.009G092600, Gorai.011G126100, Gorai.007G317500, Gorai.004G201100, Gorai.004G274900, Gorai.009G020900, Gorai.005G084100, Gorai.009G438800, Gorai.001G154400, Gorai.013G091800, Gorai.004G278400, Gorai.007G327200, Gorai.011G155400, Gorai.012G081800, Gorai.009G157400,
Gorai.008G025800, Gorai.007G001500, Gorai.006G241400, Gorai.004G285600, Gorai.010G007500, Gorai.009G227200, Gorai.006G223700, Gorai.007G160100, Gorai.008G023700, Gorai.006G015900, Gorai.013G204600, Gorai.013G029500, Gorai.009G382500, Gorai.001G013300, Gorai.002G183200, Gorai.007G318300, Gorai.006G273700, Gorai.009G407400, Gorai.006G198900, Gorai.011G240000, Gorai.006G102600, Gorai.011G156900, Gorai.010G071100, Gorai.005G156400, Gorai.013G037600,
Gorai.011G187500, Gorai.010G253900, Gorai.005G127900, Gorai.012G136100, Gorai.001G046000, Gorai.004G082800, Gorai.012G078500, Gorai.007G090400, Gorai.006G000700, Gorai.001G266900, Gorai.007G174200, Gorai.001G158600, Gorai.003G163600, Gorai.004G080200, Gorai.011G019900, Gorai.009G222600, Gorai.006G243500, Gorai.009G375200, Gorai.013G264200, Gorai.006G001800, Gorai.001G111100, Gorai.011G077200, Gorai.010G070000, Gorai.003G045400, Gorai.007G302000,
Gorai.010G004800, Gorai.011G008400, Gorai.007G060600, Gorai.007G134200, Gorai.008G232300, Gorai.003G047300, Gorai.002G248000, Gorai.007G305100, Gorai.002G044400, Gorai.008G195400, Gorai.001G083000, Gorai.002G240000, Gorai.007G162700, Gorai.011G055500, Gorai.N004600, Gorai.002G187900, Gorai.005G221800, Gorai.013G201900, Gorai.009G020000, Gorai.003G003800, Gorai.008G123300, Gorai.002G127900, Gorai.009G033100, Gorai.003G145100, Gorai.011G274900,
Gorai.010G219100, Gorai.010G076700, Gorai.005G033700, Gorai.008G124300, Gorai.013G181500, Gorai.008G165000, Gorai.011G188100, Gorai.009G427200, Gorai.001G184900, Gorai.007G335400, Gorai.009G195600, Gorai.008G202700, Gorai.007G087300, Gorai.007G144300, Gorai.009G173200, Gorai.008G026800, Gorai.011G245200, Gorai.003G015600, Gorai.004G243000, Gorai.008G062500, Gorai.003G171800, Gorai.011G192000, Gorai.006G228400, Gorai.011G214200, Gorai.010G155300,
Gorai.004G144600, Gorai.002G096900, Gorai.007G258000, Gorai.006G173800, Gorai.007G121100, Gorai.009G417600, Gorai.011G180700, Gorai.011G191400, Gorai.009G438900, Gorai.008G092000, Gorai.004G117700, Gorai.007G354800, Gorai.012G018500, Gorai.013G075200, Gorai.006G254300, Gorai.009G186100, Gorai.003G082600, Gorai.012G133500, Gorai.006G060800, Gorai.009G266400, Gorai.008G085100, Gorai.008G081200, Gorai.002G077800, Gorai.006G158100, Gorai.001G117700,
Gorai.010G230300, Gorai.013G174500, Gorai.006G013600, Gorai.007G194500, Gorai.007G313100, Gorai.009G393800, Gorai.006G217000, Gorai.013G194100, Gorai.006G094300, Gorai.012G025900, Gorai.007G257800, Gorai.011G053900, Gorai.010G188000, Gorai.010G166300, Gorai.009G127700, Gorai.002G120600, Gorai.013G038300, Gorai.006G143200, Gorai.002G097700, Gorai.006G225100, Gorai.008G109400, Gorai.011G065900, Gorai.005G012700, Gorai.001G101500, Gorai.006G073200,
Gorai.006G050100, Gorai.007G226300, Gorai.007G245700, Gorai.009G438000, Gorai.006G073300, Gorai.010G055300, Gorai.005G253200, Gorai.012G020100, Gorai.011G232800, Gorai.005G015500, Gorai.008G018800, Gorai.007G033100, Gorai.007G136700, Gorai.006G239700, Gorai.001G274300, Gorai.011G245400, Gorai.007G043500, Gorai.011G129900, Gorai.007G235900, Gorai.007G227400, Gorai.013G123100, Gorai.001G248300, Gorai.010G017300, Gorai.010G216700, Gorai.007G344300,
Gorai.002G152700, Gorai.007G031100, Gorai.009G396000, Gorai.007G236200, Gorai.002G177700, Gorai.001G048400, Gorai.009G039700, Gorai.001G054700, Gorai.012G012500, Gorai.009G087700, Gorai.012G043400, Gorai.010G103700, Gorai.006G057800, Gorai.001G257200, Gorai.003G083200, Gorai.012G124500, Gorai.004G034700, Gorai.003G161500, Gorai.008G070000, Gorai.003G163100, Gorai.005G124800, Gorai.011G159900, Gorai.010G249600, Gorai.010G226600, Gorai.004G179600,
Gorai.003G059600, Gorai.011G248100, Gorai.006G116600, Gorai.001G035300, Gorai.009G448400, Gorai.003G080100, Gorai.012G161300, Gorai.009G394000, Gorai.008G093300, Gorai.001G172900, Gorai.003G010400, Gorai.005G055000, Gorai.011G200400, Gorai.011G085100, Gorai.008G129800, Gorai.007G248900, Gorai.011G081700, Gorai.007G116800, Gorai.006G251000, Gorai.007G040600, Gorai.003G063600, Gorai.005G225700, Gorai.001G178400, Gorai.005G009400, Gorai.005G068400,
Gorai.011G216400, Gorai.010G058400, Gorai.009G279600, Gorai.009G212600, Gorai.009G342900, Gorai.001G182600, Gorai.005G005500, Gorai.006G117700, Gorai.004G110500, Gorai.003G005300, Gorai.010G134400, Gorai.001G205100, Gorai.001G002000, Gorai.006G007900, Gorai.006G144700, Gorai.001G273200, Gorai.012G176500, Gorai.011G209400, Gorai.007G103100, Gorai.005G005300, Gorai.006G010300, Gorai.011G156500, Gorai.012G138700, Gorai.008G110400, Gorai.007G172200,
Gorai.001G202600, Gorai.008G111000, Gorai.013G114600, Gorai.011G093500, Gorai.012G176700, Gorai.006G099500, Gorai.001G261300, Gorai.006G086400, Gorai.007G259200, Gorai.013G255400, Gorai.007G015700, Gorai.006G241900, Gorai.007G157900, Gorai.007G228600, Gorai.001G101600, Gorai.008G080000, Gorai.011G039700, Gorai.008G157800, Gorai.006G045200, Gorai.010G016000, Gorai.009G254200, Gorai.006G203700, Gorai.011G030000, Gorai.002G187100, Gorai.008G195200,
Gorai.002G023800, Gorai.013G137100, Gorai.008G185900, Gorai.012G152200, Gorai.002G019700, Gorai.013G047500, Gorai.009G193100, Gorai.001G230900, Gorai.008G088200, Gorai.011G040100, Gorai.005G070500, Gorai.007G039200, Gorai.012G161600, Gorai.011G131300, Gorai.009G062300, Gorai.004G158000, Gorai.004G284200, Gorai.013G002000, Gorai.007G310300, Gorai.001G138900, Gorai.001G013600, Gorai.011G064600, Gorai.006G181300, Gorai.013G181600, Gorai.012G037600,
Gorai.013G043200, Gorai.004G041000, Gorai.005G198000, Gorai.013G108500, Gorai.003G026700, Gorai.003G029400, Gorai.006G158200, Gorai.013G006400, Gorai.009G177700, Gorai.005G030900, Gorai.008G087100, Gorai.002G236000, Gorai.001G122500, Gorai.005G003300, Gorai.005G087000, Gorai.013G212200, Gorai.005G129000, Gorai.013G264900, Gorai.010G117200, Gorai.013G081500, Gorai.004G106200, Gorai.005G167100, Gorai.004G154300, Gorai.001G144600, Gorai.011G115300,
Gorai.007G292400, Gorai.007G247900, Gorai.005G071000, Gorai.002G025900, Gorai.002G182800, Gorai.006G203300, Gorai.009G203700, Gorai.007G092900, Gorai.006G085000, Gorai.009G001100, Gorai.012G080800, Gorai.007G049300, Gorai.009G088700, Gorai.004G259300, Gorai.013G020100, Gorai.005G043100, Gorai.001G065000, Gorai.011G236000, Gorai.002G007300, Gorai.006G099700, Gorai.001G225500, Gorai.007G008500, Gorai.011G051800, Gorai.001G221200, Gorai.013G083500,
Gorai.002G081200, Gorai.013G124700, Gorai.007G092400, Gorai.007G012700, Gorai.004G087800, Gorai.007G345900, Gorai.013G162000, Gorai.013G023600, Gorai.009G019600, Gorai.003G026500, Gorai.006G163200, Gorai.011G150400, Gorai.002G110300, Gorai.003G171000, Gorai.012G018400, Gorai.013G067500, Gorai.009G261100, Gorai.013G019700, Gorai.001G070400, Gorai.002G039400, Gorai.008G043000, Gorai.012G030500, Gorai.007G162800, Gorai.011G201200, Gorai.007G054800,
Gorai.006G049000, Gorai.011G288400, Gorai.006G163700, Gorai.013G017000, Gorai.004G087600, Gorai.002G223300, Gorai.009G059200, Gorai.011G215500, Gorai.002G146100, Gorai.003G132900, Gorai.007G325700, Gorai.004G041700, Gorai.010G062400, Gorai.004G161400, Gorai.009G232600, Gorai.008G298600, Gorai.009G185200, Gorai.006G070000, Gorai.013G100500, Gorai.002G124300, Gorai.011G106000, Gorai.008G162300, Gorai.010G146200, Gorai.001G254600, Gorai.003G024600,
Gorai.007G149100, Gorai.008G131300, Gorai.011G154600, Gorai.007G002800, Gorai.009G275600, Gorai.007G107400, Gorai.008G150700, Gorai.002G097300, Gorai.010G045800, Gorai.007G369200, Gorai.012G172900, Gorai.008G007000, Gorai.001G222400, Gorai.005G145700, Gorai.009G411800, Gorai.009G452500, Gorai.007G362600, Gorai.009G183200, Gorai.008G089800, Gorai.002G014600, Gorai.012G181000, Gorai.008G019700, Gorai.005G185500, Gorai.006G109500, Gorai.011G252000,
Gorai.002G107600, Gorai.004G129200, Gorai.003G037400, Gorai.007G124000, Gorai.011G088200, Gorai.009G279500, Gorai.012G085800, Gorai.013G185800, Gorai.009G190800, Gorai.006G193600, Gorai.007G171900, Gorai.009G239600, Gorai.006G214000, Gorai.001G157400, Gorai.001G061400, Gorai.013G085500, Gorai.004G249200, Gorai.005G171900, Gorai.008G026200, Gorai.002G182600, Gorai.013G270100, Gorai.007G129600, Gorai.004G014900, Gorai.013G088500, Gorai.010G195000,
Gorai.010G141400, Gorai.011G134100, Gorai.010G256000, Gorai.003G034300, Gorai.007G175800, Gorai.008G120800, Gorai.013G106900, Gorai.008G084600, Gorai.011G124200, Gorai.007G044900, Gorai.006G057300, Gorai.012G185900, Gorai.004G117300, Gorai.003G181200, Gorai.007G322100, Gorai.008G246500, Gorai.013G048000, Gorai.002G201000, Gorai.001G217600, Gorai.002G187000, Gorai.001G067000, Gorai.009G292700, Gorai.004G046000, Gorai.003G038400, Gorai.007G143100,
Gorai.003G087300, Gorai.007G354300, Gorai.003G185800, Gorai.006G064600, Gorai.009G130400, Gorai.009G418300, Gorai.013G211800, Gorai.008G222600, Gorai.011G289100, Gorai.004G059900, Gorai.005G077700, Gorai.008G170700, Gorai.004G160500, Gorai.013G124200, Gorai.004G202200, Gorai.002G144500, Gorai.006G020300, Gorai.006G269500, Gorai.006G061300, Gorai.011G244900, Gorai.002G057400, Gorai.008G018500, Gorai.001G079200, Gorai.001G220400, Gorai.006G068700,
Gorai.006G051500, Gorai.009G111500, Gorai.010G009800, Gorai.006G002300, Gorai.009G423200, Gorai.009G013000, Gorai.008G161300, Gorai.002G217200, Gorai.006G082500, Gorai.010G151100, Gorai.005G221700, Gorai.009G170700, Gorai.005G243000, Gorai.009G269300, Gorai.004G028900, Gorai.004G196800, Gorai.009G394800, Gorai.006G149800, Gorai.013G039900, Gorai.012G138500, Gorai.012G135800, Gorai.001G029600, Gorai.N010500, Gorai.012G085700, Gorai.012G122500,
Gorai.007G078200, Gorai.007G170900, Gorai.008G204000, Gorai.010G109600, Gorai.012G119500, Gorai.004G015100, Gorai.005G227800, Gorai.008G021900, Gorai.001G135500, Gorai.009G384100, Gorai.008G010600, Gorai.001G235400, Gorai.010G039200, Gorai.011G062000, Gorai.011G173800, Gorai.009G086300, Gorai.003G175200, Gorai.009G072700, Gorai.008G252000, Gorai.008G116100, Gorai.008G273300, Gorai.005G053100, Gorai.008G132300, Gorai.013G248200, Gorai.008G248700,
Gorai.012G050500, Gorai.013G109800, Gorai.006G211700, Gorai.013G187500, Gorai.012G043600, Gorai.002G206700, Gorai.004G246900, Gorai.013G077800, Gorai.004G036200, Gorai.008G202900, Gorai.004G165300, Gorai.010G111300, Gorai.007G175900, Gorai.013G259400, Gorai.002G014300, Gorai.005G176400, Gorai.002G141200, Gorai.009G310700, Gorai.002G181100, Gorai.001G023600, Gorai.007G154600, Gorai.010G045700, Gorai.011G019200, Gorai.013G047900, Gorai.012G041800,
Gorai.009G114500, Gorai.011G295100, Gorai.008G265000, Gorai.009G165400, Gorai.003G169800, Gorai.008G104100, Gorai.009G407200, Gorai.003G029700, Gorai.008G267700, Gorai.009G077600, Gorai.002G180100, Gorai.007G081200, Gorai.001G198600, Gorai.006G086300, Gorai.011G221100, Gorai.005G187400, Gorai.007G184300, Gorai.007G055900, Gorai.003G021600, Gorai.011G089100, Gorai.006G077800, Gorai.001G091500, Gorai.009G383800, Gorai.013G268000, Gorai.009G166700,
Gorai.001G234100, Gorai.001G261900, Gorai.002G060400, Gorai.004G241200, Gorai.002G227700, Gorai.001G036600, Gorai.009G259800, Gorai.009G313800, Gorai.002G145300, Gorai.004G238700, Gorai.007G105100, Gorai.009G415900, Gorai.002G100000, Gorai.005G049200, Gorai.006G009600, Gorai.001G214900, Gorai.002G047700, Gorai.010G178900, Gorai.007G091800, Gorai.012G144800, Gorai.007G218600, Gorai.002G262700, Gorai.009G162200, Gorai.006G136200, Gorai.004G067000,
Gorai.004G053500, Gorai.001G101400, Gorai.001G273700, Gorai.009G454600, Gorai.007G358200, Gorai.008G265100, Gorai.002G265800, Gorai.012G014000, Gorai.007G125900, Gorai.009G157500, Gorai.008G079500, Gorai.010G148400, Gorai.013G220600, Gorai.006G074200, Gorai.009G156300, Gorai.007G079100, Gorai.008G049500, Gorai.004G057300, Gorai.013G013300, Gorai.002G035400, Gorai.006G125000, Gorai.010G003400, Gorai.002G075000, Gorai.009G376400, Gorai.011G285600,
Gorai.013G130800, Gorai.007G032500, Gorai.006G183800, Gorai.004G273400, Gorai.007G061100, Gorai.012G129800, Gorai.008G243500, Gorai.007G329100, Gorai.013G264700, Gorai.001G048700, Gorai.004G067500, Gorai.001G180600, Gorai.009G141900, Gorai.008G295400, Gorai.007G070900, Gorai.003G131400, Gorai.007G069500, Gorai.007G127400, Gorai.009G020800, Gorai.008G092700, Gorai.006G122900, Gorai.001G269500, Gorai.010G137200, Gorai.008G249900, Gorai.010G123400,
Gorai.001G186900, Gorai.008G292900, Gorai.013G016500, Gorai.010G187800, Gorai.008G282700, Gorai.011G251200, Gorai.008G102000, Gorai.005G224100, Gorai.009G011000, Gorai.008G042200, Gorai.012G086800, Gorai.004G275700, Gorai.008G015200, Gorai.010G009600, Gorai.011G090700, Gorai.012G135900, Gorai.011G153500, Gorai.005G175900, Gorai.001G090900, Gorai.004G125200, Gorai.013G033200, Gorai.001G195300, Gorai.013G152400, Gorai.009G329500, Gorai.009G146500,
Gorai.009G168700, Gorai.004G125400, Gorai.009G120500, Gorai.008G090800, Gorai.011G180200, Gorai.005G259800, Gorai.009G430400, Gorai.011G189900, Gorai.010G213200, Gorai.012G110500, Gorai.013G135500, Gorai.007G241900, Gorai.N023500, Gorai.007G327500, Gorai.006G250300, Gorai.003G055900, Gorai.004G205700, Gorai.001G075300, Gorai.013G213000, Gorai.009G244200, Gorai.013G210800, Gorai.002G009700, Gorai.002G034300, Gorai.004G232100, Gorai.013G232400,
Gorai.008G125100, Gorai.001G160900, Gorai.013G271600, Gorai.005G259500, Gorai.013G260800, Gorai.009G376700, Gorai.010G034600, Gorai.007G213600, Gorai.008G159200, Gorai.011G070400, Gorai.009G416600, Gorai.008G194700, Gorai.007G003100, Gorai.009G037700, Gorai.004G042300, Gorai.007G203000, Gorai.004G063300, Gorai.013G013000, Gorai.009G097500, Gorai.007G220300, Gorai.002G089200, Gorai.013G202900, Gorai.004G077600, Gorai.007G162200, Gorai.007G090000,
Gorai.009G125800, Gorai.010G198600, Gorai.004G123600, Gorai.008G129400, Gorai.009G112300, Gorai.003G119300, Gorai.010G012900, Gorai.006G113000, Gorai.009G401200, Gorai.003G137600, Gorai.009G341100, Gorai.009G400500, Gorai.001G146400, Gorai.001G268000, Gorai.009G349100, Gorai.006G119700, Gorai.007G220900, Gorai.010G037700, Gorai.013G170700, Gorai.009G281600, Gorai.001G213500, Gorai.005G243300, Gorai.005G022800, Gorai.002G223500, Gorai.007G323200,
Gorai.011G219900, Gorai.013G082800, Gorai.009G431700, Gorai.004G218200, Gorai.002G218600, Gorai.012G010600, Gorai.008G291800, Gorai.009G036200, Gorai.009G399300, Gorai.007G228800, Gorai.008G168100, Gorai.009G230400, Gorai.009G104900, Gorai.013G040700, Gorai.008G091500, Gorai.008G175100, Gorai.013G193300, Gorai.001G136800, Gorai.001G221800, Gorai.001G167700, Gorai.005G055400, Gorai.001G012800, Gorai.011G276000, Gorai.010G069200, Gorai.008G021300,
Gorai.009G326600, Gorai.013G170100, Gorai.007G055300, Gorai.010G113900, Gorai.010G256600, Gorai.013G136100, Gorai.007G218700, Gorai.006G026700, Gorai.011G277400, Gorai.010G140000, Gorai.007G283200, Gorai.004G055400, Gorai.002G018300, Gorai.004G104500, Gorai.002G169000, Gorai.008G053200, Gorai.005G223200, Gorai.004G012700, Gorai.006G265800, Gorai.011G194400, Gorai.004G179300, Gorai.001G130500, Gorai.001G234300, Gorai.005G010300, Gorai.011G046000,
Gorai.011G125600, Gorai.013G227900, Gorai.008G214000, Gorai.011G021200, Gorai.010G064500, Gorai.005G194700, Gorai.010G084500, Gorai.006G230300, Gorai.002G163300, Gorai.006G131300, Gorai.009G153300, Gorai.008G132500, Gorai.005G247100, Gorai.006G102500, Gorai.007G180300, Gorai.010G096300, Gorai.006G253800, Gorai.002G023100, Gorai.011G116100, Gorai.013G075600, Gorai.013G099100, Gorai.011G126600, Gorai.008G291700, Gorai.009G383600, Gorai.010G113700,
Gorai.006G060000, Gorai.013G135400, Gorai.013G135900, Gorai.009G124800, Gorai.008G203800, Gorai.004G129900, Gorai.004G185000, Gorai.010G118300, Gorai.010G219400, Gorai.008G067700, Gorai.005G034500, Gorai.004G022700, Gorai.009G372800, Gorai.011G045400, Gorai.004G083100, Gorai.011G051900, Gorai.001G055700, Gorai.008G112600, Gorai.007G379200, Gorai.008G222400, Gorai.007G284500, Gorai.004G166100, Gorai.013G169900, Gorai.006G265200, Gorai.008G035700,
Gorai.004G057000, Gorai.011G219000, Gorai.006G223800, Gorai.003G140700, Gorai.007G271100, Gorai.006G121600, Gorai.006G084600, Gorai.006G122400, Gorai.005G180400, Gorai.011G228900, Gorai.005G001500, Gorai.009G251100, Gorai.013G249500, Gorai.005G126200, Gorai.001G191800, Gorai.004G148600, Gorai.004G196400, Gorai.008G043900, Gorai.009G216600, Gorai.011G127000, Gorai.009G404900, Gorai.001G180900, Gorai.011G096500, Gorai.010G235000, Gorai.009G038800,
Gorai.009G450600, Gorai.008G272200, Gorai.012G058600, Gorai.004G083000, Gorai.006G248600, Gorai.003G104300, Gorai.001G133300, Gorai.012G119300, Gorai.001G166900, Gorai.005G191400, Gorai.002G117400, Gorai.008G243700, Gorai.005G078400, Gorai.011G255900, Gorai.007G040200, Gorai.013G140100, Gorai.009G381100, Gorai.005G015000, Gorai.010G236100, Gorai.012G183800, Gorai.006G076200, Gorai.005G195900, Gorai.012G174700, Gorai.004G252500, Gorai.010G232300,
Gorai.004G049200, Gorai.009G127200, Gorai.004G170200, Gorai.002G241800, Gorai.008G004800, Gorai.011G198900, Gorai.003G009300, Gorai.011G018300, Gorai.006G145600, Gorai.005G159600, Gorai.009G098100, Gorai.013G270700, Gorai.008G208700, Gorai.008G201600, Gorai.011G222300, Gorai.010G163400, Gorai.002G032600, Gorai.013G044400, Gorai.012G082400, Gorai.007G072000, Gorai.011G115800, Gorai.011G050200, Gorai.006G269100, Gorai.002G157100, Gorai.002G139000,
Gorai.009G051200, Gorai.009G280100, Gorai.005G213000, Gorai.008G230900, Gorai.008G108800, Gorai.001G249400, Gorai.013G056500, Gorai.002G139200, Gorai.012G005200, Gorai.009G344700, Gorai.001G086200, Gorai.007G355200, Gorai.003G044600, Gorai.003G138600, Gorai.005G208500, Gorai.008G277500, Gorai.004G037800, Gorai.001G186600, Gorai.005G055500, Gorai.001G198200, Gorai.005G029700, Gorai.009G455600, Gorai.010G233800, Gorai.001G265600, Gorai.001G138800,
Gorai.010G218600, Gorai.008G259600, Gorai.001G022100, Gorai.008G147800, Gorai.012G053200, Gorai.011G004300, Gorai.003G159500, Gorai.013G024300, Gorai.002G100700, Gorai.005G166500, Gorai.006G194500, Gorai.006G085400, Gorai.004G291900, Gorai.006G154900, Gorai.008G051600, Gorai.004G146700, Gorai.012G042000, Gorai.004G272900, Gorai.009G045800, Gorai.006G120500, Gorai.001G179400, Gorai.003G054900, Gorai.009G021400, Gorai.009G418600, Gorai.001G167200

Regulon: Gorai.005G116500 targets
